# Taurine and hypotaurine metabolism - Pirellulimonas nuda
KEGG pathway pnd00430
Organism: Pirellulimonas nuda (Prokaryotes > Bacteria > Planctomycetota > Pirellulimonas)
Genes are placed on KEGG's reference pathway by orthology. The organism may not use every step.
Class: Metabolism > Metabolism of other amino acids

## Phosphate acetyltransferase-acetate kinase pathway, acetyl-CoA => acetate (module M00579, complete in this genome)
1) Acetyl-CoA <=> Acetyl phosphate. Acetyl-CoA + Orthophosphate <=> CoA + Acetyl phosphate (R00230, EC 2.3.1.8). Catalysed by putative phosphotransacetylase: pduL (Pla175_40420).
2) Acetyl phosphate <=> Acetate. ATP + Acetate <=> ADP + Acetyl phosphate (R00315, EC 2.7.2.1). Catalysed by acetate kinase: ackA (Pla175_40390).

## Further reactions
- L-Cysteate => Taurine. L-Cysteate <=> Taurine + CO2 (R01682, EC 4.1.1.15). Catalysed by glutamate decarboxylase: gadB (Pla175_20940).
- Taurine => 5-L-Glutamyl-taurine. (5-L-Glutamyl)-peptide + Taurine <=> Peptide + 5-L-Glutamyl-taurine (R01687, EC 2.3.2.2). Catalysed by gamma-glutamyltranspeptidase / glutathione hydrolase: ggt (Pla175_18810).
- L-Alanine <=> Pyruvate. L-Alanine + NAD+ + H2O <=> Pyruvate + Ammonia + NADH + H+ (R00396, EC 1.4.1.1). Catalysed by alanine dehydrogenase: ald (Pla175_16630).
- 3-Sulfino-L-alanine => Hypotaurine. 3-Sulfino-L-alanine <=> Hypotaurine + CO2 (R02466, EC 4.1.1.15). Catalysed by glutamate decarboxylase: gadB.

## Modules complete in this genome
- Phosphate acetyltransferase-acetate kinase pathway, acetyl-CoA => acetate (M00579)
